Molybdopterin biosynthesis in Lactococcus protaetiae

Class: Cofactor biosynthesis. Proteins placed by automatic annotation (unreviewed entries).

Member: molybdopterin molybdotransferase (EC 2.10.1.1). Genes: FLP15_03780 (A0A514Z7C0)
  adenylyl-molybdopterin + molybdate = Mo-molybdopterin + AMP + H(+) [RHEA:35047]
Member: cyclic pyranopterin monophosphate synthase (EC 4.6.1.17). Genes: moaC (FLP15_03790, A0A514Z774)
  (8S)-3',8-cyclo-7,8-dihydroguanosine 5'-triphosphate = cyclic pyranopterin phosphate + diphosphate [RHEA:49580]
Other members. Genes: FLP15_03715 (A0A514Z7B1)
